Carbohydrate metabolism > starch metabolism > degradation
Marchantia polymorpha, MapMan bin assignment (PLAZA 5.0)

Identifier: 3.2.3
Parent bin: Carbohydrate metabolism > starch metabolism
Child terms with annotated genes: Carbohydrate metabolism > starch metabolism > degradation > phosphorylation (4); Carbohydrate metabolism > starch metabolism > degradation > dephosphorylation (2); Carbohydrate metabolism > starch metabolism > degradation > hydrolysis and phosphorolysis (14); Carbohydrate metabolism > starch metabolism > degradation > sugar translocation (2); Carbohydrate metabolism > starch metabolism > degradation > maltose metabolism (3)

Carbohydrate metabolism > starch metabolism > degradation > phosphorylation (4):
- Mapoly0046s0023
- Mapoly0189s0007
- Mapoly0096s0069
- Mapoly0038s0029

Carbohydrate metabolism > starch metabolism > degradation > dephosphorylation (2):
Mapoly0001s0455, Mapoly0060s0015

Carbohydrate metabolism > starch metabolism > degradation > hydrolysis and phosphorolysis (14):
- Mapoly0007s0077
- Mapoly0008s0172
- Mapoly0020s0005
- Mapoly0024s0059
- Mapoly0033s0036
- Mapoly0040s0003
- Mapoly0043s0011
- Mapoly0043s0083
- Mapoly0043s0084
- Mapoly0061s0041
- Mapoly0096s0051
- Mapoly0118s0006
- Mapoly0147s0005
- Mapoly0285s0001

Carbohydrate metabolism > starch metabolism > degradation > sugar translocation (2):
Mapoly0041s0012, Mapoly0051s0014

Carbohydrate metabolism > starch metabolism > degradation > maltose metabolism (3):
Mapoly0007s0255 Mapoly0011s0190 Mapoly0038s0107
